A KEGG organism pathway
Organism: Cystobacter fuscus (Prokaryotes > Bacteria > Myxococcota > Cystobacter)
Derived from the reference map by orthology, which does not show that the pathway is active here.

[Reaction sequence 1]
1) L-Valine <=> 3-Methyl-2-oxobutanoic acid. L-Valine + 2-Oxoglutarate <=> 3-Methyl-2-oxobutanoic acid + L-Glutamate (R01214, EC 2.6.1.42). Catalysed by branched-chain amino acid aminotransferase: CYFUS_006464, CYFUS_006709, CYFUS_009834.
2) 3-Methyl-2-oxobutanoic acid => 2-Dehydropantoate. 5,10-Methylenetetrahydrofolate + 3-Methyl-2-oxobutanoic acid + H2O <=> Tetrahydrofolate + 2-Dehydropantoate (R01226, EC 2.1.2.11). Catalysed by 3-methyl-2-oxobutanoate hydroxymethyltransferase: CYFUS_007744.
3) 2-Dehydropantoate <=> (R)-Pantoate. (R)-Pantoate + NADP+ <=> 2-Dehydropantoate + NADPH + H+ (R02472, EC 1.1.1.169). Catalysed by 2-dehydropantoate 2-reductase: CYFUS_004611, CYFUS_008171, CYFUS_008782.
4) New starting compound: L-Aspartate => beta-Alanine. L-Aspartate <=> beta-Alanine + CO2 (R00489, EC 4.1.1.11). Catalysed by aspartate 1-decarboxylase: CYFUS_009415.
5) (R)-Pantoate + beta-Alanine => Pantothenate. ATP + (R)-Pantoate + beta-Alanine <=> AMP + Diphosphate + Pantothenate (R02473, EC 6.3.2.1). Catalysed by pantoate--beta-alanine ligase: CYFUS_007743.

[Reaction sequence 2]
1) Pantothenate => D-4'-Phosphopantothenate. ATP + Pantothenate <=> ADP + D-4'-Phosphopantothenate (R03018, EC 2.7.1.33). Catalysed by type I pantothenate kinase: CYFUS_002185; type III pantothenate kinase: CYFUS_003839.
2) D-4'-Phosphopantothenate => (R)-4'-Phosphopantothenoyl-L-cysteine. CTP + D-4'-Phosphopantothenate + L-Cysteine <=> CMP + Diphosphate + (R)-4'-Phosphopantothenoyl-L-cysteine (R04231, EC 6.3.2.5). Catalysed by phosphopantothenoylcysteine decarboxylase / phosphopantothenate---cysteine ligase: CYFUS_005726.
3) (R)-4'-Phosphopantothenoyl-L-cysteine => Pantetheine 4'-phosphate. (R)-4'-Phosphopantothenoyl-L-cysteine <=> Pantetheine 4'-phosphate + CO2 (R03269, EC 4.1.1.36). Catalysed by phosphopantothenoylcysteine decarboxylase / phosphopantothenate---cysteine ligase: CYFUS_005726.
4) Pantetheine 4'-phosphate <=> Dephospho-CoA. ATP + Pantetheine 4'-phosphate <=> Diphosphate + Dephospho-CoA (R03035, EC 2.7.7.3). Catalysed by pantetheine-phosphate adenylyltransferase: CYFUS_005583.
5) Dephospho-CoA => CoA. ATP + Dephospho-CoA <=> ADP + CoA (R00130, EC 2.7.1.24). Catalysed by dephospho-CoA kinase: CYFUS_006437.

[Further reactions]
- 3-Aminopropanal => beta-Alanine. 3-Aminopropanal + NAD+ + H2O <=> beta-Alanine + NADH + H+ (R00904, EC 1.2.1.3). Catalysed by aldehyde dehydrogenase (NAD+): CYFUS_000874, CYFUS_003329.
- Pantetheine 4'-phosphate <=> Dephospho-CoA. Dephospho-CoA + H2O <=> Pantetheine 4'-phosphate + AMP (R03036, EC 3.6.1.9). Catalysed by nucleoside triphosphate diphosphatase: CYFUS_003513.
- CoA + Apo-[acyl-carrier protein] => Acyl-carrier protein + Adenosine 3',5'-bisphosphate. CoA + Apo-[acyl-carrier protein] <=> Adenosine 3',5'-bisphosphate + Acyl-carrier protein (R01625, EC 2.7.8.7, 2.7.8.-). Catalysed by holo-[acyl-carrier protein] synthase: CYFUS_005663; 4'-phosphopantetheinyl transferase: CYFUS_001819, CYFUS_004329.
- Acyl-carrier protein => Pantetheine 4'-phosphate + Apo-[acyl-carrier protein]. Acyl-carrier protein + H2O <=> Pantetheine 4'-phosphate + Apo-[acyl-carrier protein] (R01623, EC 3.1.4.14). Catalysed by [acyl-carrier-protein] phosphodiesterase: CYFUS_008527.
- Pyruvate => (S)-2-Acetolactate. (S)-2-Acetolactate + CO2 <=> 2 Pyruvate (R00226, EC 2.2.1.6). Catalysed by acetolactate synthase I/II/III large subunit: CYFUS_004522, CYFUS_005776, CYFUS_006707; acetolactate synthase I/III small subunit: CYFUS_006708.
- (S)-2-Acetolactate => (R)-2,3-Dihydroxy-3-methylbutanoate. (R)-2,3-Dihydroxy-3-methylbutanoate + NADP+ <=> (S)-2-Acetolactate + NADPH + H+ (R04439, EC 1.1.1.86). Catalysed by ketol-acid reductoisomerase: CYFUS_006715.
- (R)-2,3-Dihydroxy-3-methylbutanoate => 3-Methyl-2-oxobutanoic acid. (R)-2,3-Dihydroxy-3-methylbutanoate <=> 3-Methyl-2-oxobutanoic acid + H2O (R04441, EC 4.2.1.9). Catalysed by dihydroxy-acid dehydratase: CYFUS_006714.
- 5,6-Dihydrouracil <=> Uracil. 5,6-Dihydrouracil + NADP+ <=> Uracil + NADPH + H+ (R00978, EC 1.3.1.2). Catalysed by dihydropyrimidine dehydrogenase (NADP+): CYFUS_005391.
- Pantetheine => Pantetheine 4'-phosphate. ATP + Pantetheine <=> ADP + Pantetheine 4'-phosphate (R02971, EC 2.7.1.33). Catalysed by type I pantothenate kinase: CYFUS_002185; type III pantothenate kinase: CYFUS_003839.
- N-((R)-Pantothenoyl)-L-cysteine => (R)-4'-Phosphopantothenoyl-L-cysteine. ATP + N-((R)-Pantothenoyl)-L-cysteine <=> ADP + (R)-4'-Phosphopantothenoyl-L-cysteine (R04391, EC 2.7.1.33). Catalysed by type I pantothenate kinase: CYFUS_002185; type III pantothenate kinase: CYFUS_003839.

[Compounds on the reference map, across all species]
CoA; Pyruvate; L-Aspartate; Adenosine 3',5'-bisphosphate; L-Cysteine; beta-Alanine; Uracil; 3-Methyl-2-oxobutanoic acid; L-Valine; Acyl-carrier protein; 5,6-Dihydrouracil; (R)-Pantoate; Spermine; Pantetheine; Pantothenate; Dephospho-CoA; 2-Dehydropantoate; (R)-4-Dehydropantoate; (R)-3,3-Dimethylmalate; Pantetheine 4'-phosphate; 3-Ureidopropionate; D-4'-Phosphopantothenate; Apo-[acyl-carrier protein]; N-((R)-Pantothenoyl)-L-cysteine; (R)-2,3-Dihydroxy-3-methylbutanoate; (R)-4'-Phosphopantothenoyl-L-cysteine; 3-Aminopropanal; Pantothenol; (S)-2-Acetolactate; (R)-4-Phosphopantoate

The pathway described above: Pantothenate and CoA biosynthesis - Cystobacter fuscus
KEGG pathway cfus00770
Class: Metabolism > Metabolism of cofactors and vitamins

[Modules complete in this genome]
- Valine/isoleucine biosynthesis, pyruvate => valine / 2-oxobutanoate => isoleucine (M00019)
- Pantothenate biosynthesis, valine/L-aspartate => pantothenate (M00119)
- Coenzyme A biosynthesis, pantothenate => CoA (M00120)

[Related pathways]
- Glycolysis / Gluconeogenesis; Pyrimidine metabolism; Alanine, aspartate and glutamate metabolism; Cysteine and methionine metabolism; Arginine and proline metabolism; beta-Alanine metabolism; Propanoate metabolism
